A KEGG organism pathway
Organism: Scedosporium apiospermum (Eukaryotes > Fungi > Ascomycetes > Sordariomycetes)
Projected from a reference pathway through KEGG orthologs, so not all of it need apply to this organism.

[Reaction sequence 1]
1. trans,trans-Farnesyl diphosphate => Presqualene diphosphate. 2 trans,trans-Farnesyl diphosphate <=> Diphosphate + Presqualene diphosphate (R00702, EC 2.5.1.21). Catalysed by farnesyl-diphosphate farnesyltransferase: SAPIO_CDS7603, SAPIO_CDS6942.
2. Presqualene diphosphate => Squalene. Presqualene diphosphate + NADPH + H+ <=> Diphosphate + Squalene + NADP+ (R02872, EC 2.5.1.21). Catalysed by farnesyl-diphosphate farnesyltransferase: SAPIO_CDS7603, SAPIO_CDS6942.
3. Squalene => (S)-2,3-Epoxysqualene. Squalene + Oxygen + [Reduced NADPH---hemoprotein reductase] <=> (S)-2,3-Epoxysqualene + [Oxidized NADPH---hemoprotein reductase] + H2O (R02874, EC 1.14.14.17). Catalysed by squalene monooxygenase: SAPIO_CDS8059.
4. (S)-2,3-Epoxysqualene <=> Lanosterol (R03199, EC 5.4.99.7). Catalysed by lanosterol synthase: SAPIO_CDS8304.
5. Lanosterol => 4,4-Dimethyl-5alpha-cholesta-8,14,24-trien-3beta-ol. Lanosterol + 3 [Reduced NADPH---hemoprotein reductase] + 3 Oxygen <=> 4,4-Dimethyl-5alpha-cholesta-8,14,24-trien-3beta-ol + Formate + 3 [Oxidized NADPH---hemoprotein reductase] + 4 H2O (R05640, EC 1.14.14.154). Catalysed by sterol 14alpha-demethylase: SAPIO_CDS3145.
6. 4,4-Dimethyl-5alpha-cholesta-8,14,24-trien-3beta-ol => 14-Demethyllanosterol. 14-Demethyllanosterol + NADP+ <=> 4,4-Dimethyl-5alpha-cholesta-8,14,24-trien-3beta-ol + NADPH + H+ (R05639, EC 1.3.1.70). Catalysed by Delta14-sterol reductase: SAPIO_CDS5871.
7. 14-Demethyllanosterol => 4alpha-Methylzymosterol-4-carboxylate. 14-Demethyllanosterol + 6 Ferrocytochrome b5 + 3 Oxygen + 6 H+ <=> 4alpha-Methylzymosterol-4-carboxylate + 6 Ferricytochrome b5 + 4 H2O (R07509, EC 1.14.18.9). Catalysed by methylsterol monooxygenase: SAPIO_CDS7179.
8. 4alpha-Methylzymosterol-4-carboxylate => 3-Keto-4-methylzymosterol. 4alpha-Methylzymosterol-4-carboxylate + NADP+ <=> 3-Keto-4-methylzymosterol + NADPH + H+ + CO2 (R07494, EC 1.1.1.170). Catalysed by sterol-4alpha-carboxylate 3-dehydrogenase (decarboxylating): SAPIO_CDS3130.
9. 3-Keto-4-methylzymosterol => 4alpha-Methylzymosterol. 3-Keto-4-methylzymosterol + NADPH + H+ <=> 4alpha-Methylzymosterol + NADP+ (R07495, EC 1.1.1.270). Catalysed by 3-keto steroid reductase: SAPIO_CDS8162.
10. 4alpha-Methylzymosterol => 4alpha-Carboxy-5alpha-cholesta-8,24-dien-3beta-ol. 4alpha-Methylzymosterol + 6 Ferrocytochrome b5 + 3 Oxygen + 6 H+ <=> 4alpha-Carboxy-5alpha-cholesta-8,24-dien-3beta-ol + 6 Ferricytochrome b5 + 4 H2O (R12403, EC 1.14.18.9). Catalysed by methylsterol monooxygenase: SAPIO_CDS7179.
11. 4alpha-Carboxy-5alpha-cholesta-8,24-dien-3beta-ol => Zymosterone. 4alpha-Carboxy-5alpha-cholesta-8,24-dien-3beta-ol + NADP+ <=> Zymosterone + NADPH + H+ + CO2 (R12404, EC 1.1.1.170). Catalysed by sterol-4alpha-carboxylate 3-dehydrogenase (decarboxylating): SAPIO_CDS3130.
12. Zymosterone => Zymosterol. Zymosterone + NADPH + H+ <=> Zymosterol + NADP+ (R12405, EC 1.1.1.270). Catalysed by 3-keto steroid reductase: SAPIO_CDS8162.
13. Zymosterol => Fecosterol. S-Adenosyl-L-methionine + Zymosterol <=> S-Adenosyl-L-homocysteine + Fecosterol (R04427, EC 2.1.1.41). Catalysed by sterol 24-C-methyltransferase: SAPIO_CDS4855, SAPIO_CDS6557.
14. Fecosterol <=> Episterol (R07497). Catalysed by C-8 sterol isomerase: SAPIO_CDS9639.
15. Episterol => 5-Dehydroepisterol. Episterol + 2 Ferrocytochrome b5 + Oxygen + 2 H+ <=> 5-Dehydroepisterol + 2 Ferricytochrome b5 + 2 H2O (R07491, EC 1.14.19.20). Catalysed by Delta7-sterol 5-desaturase: SAPIO_CDS2999, SAPIO_CDS7892.
16. 5-Dehydroepisterol => Ergosta-5,7,22,24(28)-tetraen-3beta-ol. 5-Dehydroepisterol + NADPH + H+ + Oxygen <=> Ergosta-5,7,22,24(28)-tetraen-3beta-ol + NADP+ + 2 H2O (R07506, EC 1.14.19.41). Catalysed by sterol 22-desaturase: SAPIO_CDS4161, SAPIO_CDS7005.
17. Ergosta-5,7,22,24(28)-tetraen-3beta-ol => Ergosterol. Ergosterol + NADP+ <=> Ergosta-5,7,22,24(28)-tetraen-3beta-ol + NADPH + H+ (R05641, EC 1.3.1.71). Catalysed by Delta24(24(1))-sterol reductase: SAPIO_CDS10820, SAPIO_CDS4611.
18. Ergosterol => Vitamin D2. Ergosterol + hn <=> Vitamin D2 (R03677). Non-enzymatic.

[Reaction sequence 2 (genes listed for only part of it)]
1. trans,trans-Farnesyl diphosphate => Presqualene diphosphate. Reaction R00702 (SAPIO_CDS7603, SAPIO_CDS6942), as in step 1 of reaction sequence 1.
2. Presqualene diphosphate => Squalene. Reaction R02872 (SAPIO_CDS7603, SAPIO_CDS6942), as in step 2 of reaction sequence 1.
3. Squalene => (S)-2,3-Epoxysqualene. Reaction R02874 (SAPIO_CDS8059), as in step 3 of reaction sequence 1.
4. (S)-2,3-Epoxysqualene => Lanosterol. Reaction R03199 (SAPIO_CDS8304), as in step 4 of reaction sequence 1.
5. Lanosterol => 4,4-Dimethyl-5alpha-cholesta-8,14,24-trien-3beta-ol. Reaction R05640 (SAPIO_CDS3145), as in step 5 of reaction sequence 1.
6. 4,4-Dimethyl-5alpha-cholesta-8,14,24-trien-3beta-ol => 14-Demethyllanosterol. Reaction R05639 (SAPIO_CDS5871), as in step 6 of reaction sequence 1.
7. 14-Demethyllanosterol => 4alpha-Methylzymosterol-4-carboxylate. Reaction R07509 (SAPIO_CDS7179), as in step 7 of reaction sequence 1.
8. 4alpha-Methylzymosterol-4-carboxylate => 3-Keto-4-methylzymosterol. Reaction R07494 (SAPIO_CDS3130), as in step 8 of reaction sequence 1.
9. 3-Keto-4-methylzymosterol => 4alpha-Methylzymosterol. Reaction R07495 (SAPIO_CDS8162), as in step 9 of reaction sequence 1.
10. 4alpha-Methylzymosterol => 4alpha-Carboxy-5alpha-cholesta-8,24-dien-3beta-ol. Reaction R12403 (SAPIO_CDS7179), as in step 10 of reaction sequence 1.
11. 4alpha-Carboxy-5alpha-cholesta-8,24-dien-3beta-ol => Zymosterone. Reaction R12404 (SAPIO_CDS3130), as in step 11 of reaction sequence 1.
12. Zymosterone => Zymosterol. Reaction R12405 (SAPIO_CDS8162), as in step 12 of reaction sequence 1.
13. Zymosterol <=> 5alpha-Cholest-8-en-3beta-ol. Reaction R07498. No gene is listed for this step.
14. 5alpha-Cholest-8-en-3beta-ol => Lathosterol. Lathosterol <=> 5alpha-Cholest-8-en-3beta-ol (R03353, EC 5.3.3.5). Catalysed by cholestenol Delta-isomerase: SAPIO_CDS5322, SAPIO_CDS7724, SAPIO_CDS9047.
15. Lathosterol => 7-Dehydrocholesterol. Lathosterol + 2 Ferrocytochrome b5 + Oxygen + 2 H+ <=> 7-Dehydrocholesterol + 2 Ferricytochrome b5 + 2 H2O (R07215, EC 1.14.19.20). Catalysed by Delta7-sterol 5-desaturase: SAPIO_CDS2999, SAPIO_CDS7892.
16. 7-Dehydrocholesterol => Cholesterol. Reaction R01451 or R01456. No gene is listed for this step.

[Further reactions]
Cycloartenol => 24-Methylidenecycloartanol. Cycloartenol + S-Adenosyl-L-methionine <=> 24-Methylidenecycloartanol + S-Adenosyl-L-homocysteine (R07481, EC 2.1.1.41). Catalysed by sterol 24-C-methyltransferase: SAPIO_CDS4855, SAPIO_CDS6557.
Obtusifoliol => 4alpha-Methyl-5alpha-ergosta-8,14,24(28)-trien-3beta-ol. Obtusifoliol + 3 [Reduced NADPH---hemoprotein reductase] + 3 Oxygen <=> 4alpha-Methyl-5alpha-ergosta-8,14,24(28)-trien-3beta-ol + Formate + 3 [Oxidized NADPH---hemoprotein reductase] + 4 H2O (R05731, EC 1.14.14.154). Catalysed by sterol 14alpha-demethylase: SAPIO_CDS3145.
4alpha-Methyl-5alpha-ergosta-8,14,24(28)-trien-3beta-ol => 4alpha-Methylfecosterol. 4alpha-Methyl-5alpha-ergosta-8,14,24(28)-trien-3beta-ol + NADPH + H+ <=> 4alpha-Methylfecosterol + NADP+ (R07483, EC 1.3.1.70). Catalysed by Delta14-sterol reductase: SAPIO_CDS5871.
4alpha-Methylfecosterol <=> 24-Methylenelophenol (R07484, EC 5.3.3.5). Catalysed by cholestenol Delta-isomerase: SAPIO_CDS5322, SAPIO_CDS7724, SAPIO_CDS9047.
Delta7-Avenasterol => 5-Dehydroavenasterol. Delta7-Avenasterol + 2 Ferrocytochrome b5 + Oxygen + 2 H+ <=> 5-Dehydroavenasterol + 2 Ferricytochrome b5 + 2 H2O (R07486, EC 1.14.19.20). Catalysed by Delta7-sterol 5-desaturase: SAPIO_CDS2999, SAPIO_CDS7892.
Episterol => 5,7,24(28)-Ergostatrienol. Episterol + 2 Ferrocytochrome b5 + Oxygen + 2 H+ <=> 5,7,24(28)-Ergostatrienol + 2 Ferricytochrome b5 + 2 H2O (R07505). Catalysed by Delta7-sterol 5-desaturase: SAPIO_CDS2999, SAPIO_CDS7892.
Lanosterol => 4,4-Dimethyl-5alpha-cholesta-8,14,24-trien-3beta-ol. Lanosterol + 6 Reduced ferredoxin + 6 H+ + 3 Oxygen <=> 4,4-Dimethyl-5alpha-cholesta-8,14,24-trien-3beta-ol + Formate + 6 Oxidized ferredoxin + 4 H2O (R12323, EC 1.14.15.36). Catalysed by sterol 14alpha-demethylase: SAPIO_CDS3145.
Zymosterol <=> 5alpha-Cholesta-7,24-dien-3beta-ol (R04804, EC 5.3.3.5). Catalysed by cholestenol Delta-isomerase: SAPIO_CDS5322, SAPIO_CDS7724, SAPIO_CDS9047.
Cholesterol <=> Cholesterol ester. Acyl-CoA + Cholesterol <=> CoA + Cholesterol ester (R01461, EC 2.3.1.26). Catalysed by sterol O-acyltransferase: SAPIO_CDS0513, SAPIO_CDS8551.
Cholesterol ester => Cholesterol. Cholesterol ester + H2O <=> Cholesterol + Fatty acid (R01462, EC 3.1.1.13). Catalysed by TAG lipase / steryl ester hydrolase / phospholipase A2 / LPA acyltransferase: SAPIO_CDS4382.

The pathway described above: Steroid biosynthesis - Scedosporium apiospermum
KEGG pathway sapo00100
Class: Metabolism > Lipid metabolism

[Modules complete in this genome]
Ergocalciferol biosynthesis, FPP => ergosterol/ergocalciferol (M00102)
